One subsystem of EMBL GEMs Streptomyces albus subsp albus NRRL B 1811, a genome-scale metabolic model of Streptomyces albus subsp albus NRRL B 1811: 5 reactions and 6 genes.
The model file names no subsystems; reactions are grouped by the subsystem or pathway that their identifiers have in BiGG, VMH, KEGG or MetaCyc, so a group may be only a fragment of its pathway.

1. Aldehyde dehydrogenase  formaldehyde  NAD, EC 1.2.1.46
   Formaldehyde + H2O + Nicotinamide adenine dinucleotide → Formate + 2 H+ + Nicotinamide adenine dinucleotide - reduced  (cytosol)
   Genes: NR995_RS14025 or WP_031031027.1 or WP_031176116.1 or WP_031176118.1

2. FORMCOAL
   ATP + Coenzyme A + Formate → AMP + Formyl-CoA + Diphosphate  (cytosol)

3. Formyl coa hydrolase, EC 3.1.2.10
   Formyl-CoA + H2O → Coenzyme A + Formate + H+  (cytosol)
   Genes: tesB

4. BMNMSHS
   Mycothiol (reduced) + Bimane → 2 H+ + Bimane conjugated mycothiol (mtb)  (cytosol)

5. Cys-1D-myo-inositol 2-deoxy-D-glucopyranoside synthase
   ATP + L-Cysteine + 1D-myo-inositol 2-deoxy-D-glucopyranoside → AMP + 2 H+ + Diphosphate + Cys-1D-myo-inositol 2-deoxy-D-glucopyranoside  (cytosol)
   Genes: mshC

Genes: NR995_RS14025, WP_031031027.1, WP_031176116.1, WP_031176118.1, mshC, tesB

Subsystem: Redox Metabolism